Phytohormone action > abscisic acid > biosynthesis > abscisic aldehyde oxidase
Triticum dicoccoides, MapMan bin assignment (PLAZA 5.0)

Identifier: 11.1.1.7
Parent bin: Phytohormone action > abscisic acid > biosynthesis

Genes assigned to this bin (9):
- LOC119303474 (indole-3-acetaldehyde oxidase-like)
- LOC119312128 (indole-3-acetaldehyde oxidase-like)
- LOC119312132 (probable aldehyde oxidase 2)
- LOC119330375 (putative aldehyde oxidase-like protein)
- LOC119337006 (putative aldehyde oxidase-like protein)
- LOC119337256 (putative aldehyde oxidase-like protein)
- LOC119340240 (putative aldehyde oxidase-like protein)
- LOC119354542 (indole-3-acetaldehyde oxidase-like)
- TRIDC2BG038840
